Protein lipoylation via endogenous pathway in Flavobacterium terrigena

Class: Protein modification. Proteins placed by automatic annotation (unreviewed entries).

Sub-pathway: protein N(6)-(lipoyl)lysine from octanoyl-[acyl-carrier-protein]
Step 1 of 2: lipoyl(octanoyl) transferase (EC 2.3.1.181). Genes: lipB (SAMN05660918_1133, A0A1H6RYU8)
  octanoyl-[ACP] + L-lysyl-[protein] = N(6)-octanoyl-L-lysyl-[protein] + holo-[ACP] + H(+) [RHEA:17665]
Step 2 of 2: lipoyl synthase (EC 2.8.1.8). Genes: lipA (SAMN05660918_1089, A0A1H6RW90)
  [[Fe-S] cluster scaffold protein carrying a second [4Fe-4S](2+) cluster] + N(6)-octanoyl-L-lysyl-[protein] + 2 oxidized [2Fe-2S]-[ferredoxin] + 2 S-adenosyl-L-methionine + 4 H(+) = [[Fe-S] cluster scaffold protein] + N(6)-[(R)-dihydrolipoyl]-L-lysyl-[protein] + 4 Fe(3+) + 2 hydrogen sulfide + 2 5'-deoxyadenosine + 2 L-methionine + 2 reduced [2Fe-2S]-[ferredoxin] [RHEA:16585]
